Pyridoxal 5'-phosphate biosynthesis in Nocardioides perillae

Class: Cofactor biosynthesis. Proteins placed by automatic annotation (unreviewed entries).

Member: pyridoxal 5'-phosphate synthase (glutamine hydrolyzing) (EC 4.3.3.6). Genes: pdxS (BJ989_002413, A0A7Y9RXW6)
  aldehydo-D-ribose 5-phosphate + D-glyceraldehyde 3-phosphate + L-glutamine = pyridoxal 5'-phosphate + L-glutamate + phosphate + 3 H2O + H(+) [RHEA:31507]
Member: pyridoxal 5'-phosphate synthase (glutamine hydrolyzing) (EC 4.3.3.6); glutaminase (EC 3.5.1.2). Genes: pdxT (BJ989_002407, A0A7Y9RWK8)
  aldehydo-D-ribose 5-phosphate + D-glyceraldehyde 3-phosphate + L-glutamine = pyridoxal 5'-phosphate + L-glutamate + phosphate + 3 H2O + H(+) [RHEA:31507]
  L-glutamine + H2O = L-glutamate + NH4(+) [RHEA:15889]
